Protein translocation > nucleus > nucleocytoplasmic transport > nuclear pore complex (NPC) > central subcomplex > nucleoporin (NUP54)
Trifolium pratense, MapMan bin assignment (PLAZA 5.0)

Identifier: 23.5.1.1.6.4
Parent bin: Protein translocation > nucleus > nucleocytoplasmic transport > nuclear pore complex (NPC) > central subcomplex

Genes assigned to this bin (1):
- TPR.G21794
